Arginine and proline metabolism - Chryseobacterium bernardetii
KEGG pathway cben00330
Organism: Chryseobacterium bernardetii (Prokaryotes > Bacteria > Bacteroidota > Chryseobacterium)
The steps and any description are KEGG's general ones. This genome's genes are matched to them by orthology.
Class: Metabolism > Amino acid metabolism

Proline metabolism (module M00972, complete in this genome)
Step 1: L-Ornithine <=> L-Glutamate 5-semialdehyde. L-Ornithine + 2-Oxoglutarate <=> L-Glutamate 5-semialdehyde + L-Glutamate (R00667, EC 2.6.1.13). Catalysed by ornithine--oxo-acid transaminase: rocD (EG339_03440).
Step 2: L-Glutamate 5-semialdehyde <=> (S)-1-Pyrroline-5-carboxylate. L-Glutamate 5-semialdehyde <=> (S)-1-Pyrroline-5-carboxylate + H2O (R03314). Non-enzymatic.
Step 3: (S)-1-Pyrroline-5-carboxylate <=> L-Proline. L-Proline + NAD+ <=> (S)-1-Pyrroline-5-carboxylate + NADH + H+ (R01248, EC 1.5.1.2). Catalysed by pyrroline-5-carboxylate reductase: EG339_00755. Alternatively: L-Proline + NADP+ <=> (S)-1-Pyrroline-5-carboxylate + NADPH + H+ (R01251, EC 1.5.1.2). Catalysed by pyrroline-5-carboxylate reductase: EG339_00755.
Step 4: L-Proline => (S)-1-Pyrroline-5-carboxylate. L-Proline + Quinone <=> (S)-1-Pyrroline-5-carboxylate + Hydroquinone (R01253, EC 1.5.5.2). Catalysed by proline dehydrogenase: EG339_18965.

Polyamine biosynthesis, arginine => agmatine => putrescine => spermidine (module M00133, partly present)
Step 1: L-Arginine => Agmatine. L-Arginine <=> Agmatine + CO2 (R00566, EC 4.1.1.19). Catalysed by arginine decarboxylase: EG339_24070.
Step 2: Agmatine => Putrescine. Agmatine + H2O <=> Putrescine + Urea (R01157, EC 3.5.3.11). Catalysed by agmatinase: speB (EG339_24060).
Step 3: New starting compound: S-Adenosyl-L-methionine => S-Adenosylmethioninamine. Reaction R00178. No gene is listed for this step.
Step 4: S-Adenosylmethioninamine + Putrescine => Spermidine. Reaction R01920. No gene is listed for this step.

Further reactions
N4-Acetylaminobutanal => 4-Acetamidobutanoate. N4-Acetylaminobutanal + NAD+ + H2O <=> 4-Acetamidobutanoate + NADH + H+ (R05050, EC 1.2.1.3). Catalysed by aldehyde dehydrogenase (NAD+): EG339_19210.
gamma-L-Glutamylputrescine => gamma-Glutamyl-gamma-aminobutyraldehyde. gamma-L-Glutamylputrescine + H2O + Oxygen <=> gamma-Glutamyl-gamma-aminobutyraldehyde + Ammonia + Hydrogen peroxide (R07415, EC 1.4.3.-). Catalysed by gamma-glutamylputrescine oxidase: EG339_13505.
L-Glutamate 5-semialdehyde => L-Glutamate. L-Glutamate 5-semialdehyde + NADP+ + H2O <=> L-Glutamate + NADPH + H+ (R13148, EC 1.2.1.88). Catalysed by 1-pyrroline-5-carboxylate dehydrogenase: pruA (EG339_22550).
4-Aminobutyraldehyde => 4-Aminobutanoate. 4-Aminobutyraldehyde + NADP+ + H2O <=> 4-Aminobutanoate + NADPH + H+ (R01986, EC 1.2.1.3). Catalysed by aldehyde dehydrogenase (NAD+): EG339_19210.
4-Aminobutyraldehyde => 4-Aminobutanoate. 4-Aminobutyraldehyde + NAD+ + H2O <=> 4-Aminobutanoate + NADH + H+ (R02549, EC 1.2.1.3). Catalysed by aldehyde dehydrogenase (NAD+): EG339_19210.
L-Glutamate 5-semialdehyde => L-Glutamate. L-Glutamate 5-semialdehyde + NAD+ + H2O <=> L-Glutamate + NADH + H+ (R00245, EC 1.2.1.88). Catalysed by 1-pyrroline-5-carboxylate dehydrogenase: pruA.
(S)-1-Pyrroline-5-carboxylate => L-Glutamate. (S)-1-Pyrroline-5-carboxylate + NAD+ + 2 H2O <=> L-Glutamate + NADH + H+ (R00707, EC 1.2.1.88). Catalysed by 1-pyrroline-5-carboxylate dehydrogenase: pruA.
L-1-Pyrroline-3-hydroxy-5-carboxylate => Hydroxyproline. Hydroxyproline + NAD+ <=> L-1-Pyrroline-3-hydroxy-5-carboxylate + NADH + H+ (R03291, EC 1.5.1.2). Catalysed by pyrroline-5-carboxylate reductase: EG339_00755.
L-1-Pyrroline-3-hydroxy-5-carboxylate => Hydroxyproline. Hydroxyproline + NADP+ <=> L-1-Pyrroline-3-hydroxy-5-carboxylate + NADPH + H+ (R03293, EC 1.5.1.2). Catalysed by pyrroline-5-carboxylate reductase: EG339_00755.
L-4-Hydroxyglutamate semialdehyde => L-erythro-4-Hydroxyglutamate. L-erythro-4-Hydroxyglutamate + NADH + H+ <=> L-4-Hydroxyglutamate semialdehyde + NAD+ + H2O (R05051, EC 1.2.1.88). Catalysed by 1-pyrroline-5-carboxylate dehydrogenase: pruA.
L-erythro-4-Hydroxyglutamate => (4R)-4-Hydroxy-2-oxoglutarate. L-erythro-4-Hydroxyglutamate + 2-Oxoglutarate <=> (4R)-4-Hydroxy-2-oxoglutarate + L-Glutamate (R05052, EC 2.6.1.1). Catalysed by aspartate aminotransferase: EG339_00720, EG339_16495, EG339_18800.
L-1-Pyrroline-3-hydroxy-5-carboxylate => L-erythro-4-Hydroxyglutamate. L-1-Pyrroline-3-hydroxy-5-carboxylate + NAD+ + 2 H2O <=> L-erythro-4-Hydroxyglutamate + NADH + H+ (R04444, EC 1.2.1.88). Catalysed by 1-pyrroline-5-carboxylate dehydrogenase: pruA.
L-1-Pyrroline-3-hydroxy-5-carboxylate => L-erythro-4-Hydroxyglutamate. L-1-Pyrroline-3-hydroxy-5-carboxylate + NADP+ + 2 H2O <=> L-erythro-4-Hydroxyglutamate + NADPH + H+ (R04445, EC 1.2.1.88). Catalysed by 1-pyrroline-5-carboxylate dehydrogenase: pruA.
Peptide => L-Proline. Peptide + H2O <=> L-Proline + Peptide (R00135, EC 3.4.11.5). Catalysed by proline iminopeptidase: EG339_22620.

Modules complete in this genome
Proline degradation, proline => glutamate (M00970)
Proline metabolism (M00972)
